Organism: Utricularia gibba
Source: MapMan bin assignment (PLAZA 5.0)

Genes assigned to this bin (2):
- unitig_21.g20195
- unitig_744.g24550

MapMan bin: Protein biosynthesis > ribosome biogenesis > rRNA biosynthesis > post-transcriptional rRNA modification > pseudouridylation > H/ACA small nucleolar ribonucleoprotein (snoRNP) rRNA pseudouridylation complex > core component Gar1
Identifier: 17.1.1.2.2.1.2
Parent bin: Protein biosynthesis > ribosome biogenesis > rRNA biosynthesis > post-transcriptional rRNA modification > pseudouridylation > H/ACA small nucleolar ribonucleoprotein (snoRNP) rRNA pseudouridylation complex
